IMP biosynthesis via salvage pathway in Clostridium tepidiprofundi DSM 19306

Class: Purine metabolism. Proteins placed by automatic annotation (unreviewed entries).

Sub-pathway: IMP from hypoxanthine
Step 1 of 1: hypoxanthine phosphoribosyltransferase (EC 2.4.2.8). Genes: hpt_2 (CLTEP_17090, A0A151B3Z7), hpt_1 (CLTEP_09110, A0A151B598)
  IMP + diphosphate = hypoxanthine + 5-phospho-alpha-D-ribose 1-diphosphate [RHEA:17973]
  GMP + diphosphate = guanine + 5-phospho-alpha-D-ribose 1-diphosphate [RHEA:25424]
